# One carbon pool by folate - Streptomyces coralus
KEGG pathway scoa00670
Organism: Streptomyces coralus (Prokaryotes > Bacteria > Actinomycetota > Streptomyces)
Projected from a reference pathway through KEGG orthologs, so not all of it need apply to this organism.
Class: Metabolism > Metabolism of cofactors and vitamins

[Methionine degradation (module M00035, complete in this genome)]
Step 1: L-Methionine => S-Adenosyl-L-methionine. Orthophosphate + Diphosphate + S-Adenosyl-L-methionine <=> ATP + L-Methionine + H2O (R00177, EC 2.5.1.6). Catalysed by S-adenosylmethionine synthetase: metK (QU709_14290), metK (QU709_36350).
Step 2: S-Adenosyl-L-methionine => S-Adenosyl-L-homocysteine. S-Adenosyl-L-methionine + DNA cytosine <=> S-Adenosyl-L-homocysteine + 5-Methylcytosine in DNA (R04858, EC 2.1.1.37). Catalysed by DNA (cytosine-5)-methyltransferase 1: QU709_29765.
Step 3: S-Adenosyl-L-homocysteine => L-Homocysteine. S-Adenosyl-L-homocysteine + H2O <=> Adenosine + L-Homocysteine (R00192, EC 3.13.2.1). Catalysed by adenosylhomocysteinase: ahcY (QU709_14270), ahcY (QU709_25890), QU709_28025.
Step 4: L-Serine + L-Homocysteine => L-Cystathionine. L-Serine + L-Homocysteine <=> L-Cystathionine + H2O (R01290, EC 4.2.1.22). Catalysed by cystathionine beta-synthase: QU709_25465.

[C1-unit interconversion, prokaryotes (module M00140, partly present)]
Step 1: Tetrahydrofolate <=> 5,10-Methylenetetrahydrofolate. 5,10-Methylenetetrahydrofolate + Glycine + H2O <=> Tetrahydrofolate + L-Serine (R00945, EC 2.1.2.1). Catalysed by glycine hydroxymethyltransferase: glyA (QU709_12030), glyA (QU709_12775), QU709_15670.
Step 2: 5,10-Methylenetetrahydrofolate <=> 5,10-Methenyltetrahydrofolate. 5,10-Methylenetetrahydrofolate + NADP+ <=> 5,10-Methenyltetrahydrofolate + NADPH (R01220, EC 1.5.1.5). Catalysed by methylenetetrahydrofolate dehydrogenase (NADP+) / methenyltetrahydrofolate cyclohydrolase: QU709_02880, QU709_15790, QU709_39015.
Step 3: 5,10-Methenyltetrahydrofolate <=> 10-Formyltetrahydrofolate. 5,10-Methenyltetrahydrofolate + H2O <=> 10-Formyltetrahydrofolate + H+ (R01655, EC 3.5.4.9). Catalysed by methylenetetrahydrofolate dehydrogenase (NADP+) / methenyltetrahydrofolate cyclohydrolase: QU709_02880, QU709_15790, QU709_39015.
Step 4: 10-Formyltetrahydrofolate <=> Tetrahydrofolate. Reaction R00943. No gene is listed for this step.

[Further reactions]
  L-Cystathionine => L-Cysteine. L-Cystathionine + H2O <=> L-Cysteine + Ammonia + 2-Oxobutanoate (R01001, EC 4.4.1.1). Catalysed by cystathionine gamma-lyase: QU709_21220.
  Betaine aldehyde => Betaine. Betaine aldehyde + NAD+ + H2O <=> Betaine + NADH + 2 H+ (R02565, EC 1.2.1.8). Catalysed by betaine-aldehyde dehydrogenase: QU709_11055, QU709_11120, QU709_15745.
  Betaine aldehyde => Betaine. Betaine aldehyde + NADP+ + H2O <=> Betaine + NADPH + 2 H+ (R02566, EC 1.2.1.8). Catalysed by betaine-aldehyde dehydrogenase: QU709_11055, QU709_11120, QU709_15745.
  5-Methyltetrahydrofolate <=> Tetrahydrofolate. 5-Methyltetrahydrofolate + L-Homocysteine <=> Tetrahydrofolate + L-Methionine (R00946, EC 2.1.1.13). Catalysed by 5-methyltetrahydrofolate--homocysteine methyltransferase: metH (QU709_14280), metH (QU709_35280).
  Tetrahydrofolate <=> 5,10-Methylenetetrahydrofolate. [Protein]-S8-aminomethyldihydrolipoyllysine + Tetrahydrofolate <=> Dihydrolipoylprotein + 5,10-Methylenetetrahydrofolate + Ammonia (R04125, EC 2.1.2.10). Catalysed by glycine cleavage system T protein (aminomethyltransferase): QU709_02870, gcvT (QU709_12020).
  5,10-Methylenetetrahydrofolate <=> Tetrahydrofolate. 5,10-Methylenetetrahydrofolate + dUMP + NADPH + H+ <=> Tetrahydrofolate + dTMP + NADP+ (R06613, EC 2.1.1.148). Catalysed by thymidylate synthase (FAD): thyX (QU709_10665).
  5,10-Methylenetetrahydrofolate => 5-Methyltetrahydrofolate. 5-Methyltetrahydrofolate + NAD+ <=> 5,10-Methylenetetrahydrofolate + NADH + H+ (R07168, EC 1.5.1.54). Catalysed by methylenetetrahydrofolate reductase (NADH): metF (QU709_14275), metF (QU709_32260).
  5,10-Methenyltetrahydrofolate => Folinic acid. Folinic acid <=> 5,10-Methenyltetrahydrofolate + H2O (R02300, EC 2.1.2.10). Catalysed by glycine cleavage system T protein (aminomethyltransferase): QU709_02870, gcvT.
  Folinic acid => 5,10-Methenyltetrahydrofolate. ATP + Folinic acid + H+ <=> ADP + Orthophosphate + 5,10-Methenyltetrahydrofolate (R02301, EC 6.3.3.2). Catalysed by 5-formyltetrahydrofolate cyclo-ligase: QU709_24815.
  5,10-Methenyltetrahydrofolate => Tetrahydrofolate. 5'-Phosphoribosylglycinamide + 5,10-Methenyltetrahydrofolate + H2O <=> 5'-Phosphoribosyl-N-formylglycinamide + Tetrahydrofolate (R04326, EC 2.1.2.2). Catalysed by phosphoribosylglycinamide formyltransferase 1: purN (QU709_15840).
  10-Formyltetrahydrofolate => Tetrahydrofolate. 10-Formyltetrahydrofolate + H2O <=> Formate + Tetrahydrofolate (R00944, EC 3.5.1.10). Catalysed by formyltetrahydrofolate deformylase: purU (QU709_02875), purU (QU709_23890), purU (QU709_39025).
  10-Formyltetrahydrofolate <=> Tetrahydrofolate. 10-Formyltetrahydrofolate + 5'-Phosphoribosylglycinamide <=> Tetrahydrofolate + 5'-Phosphoribosyl-N-formylglycinamide (R04325, EC 2.1.2.2). Catalysed by phosphoribosylglycinamide formyltransferase 1: purN.
  10-Formyltetrahydrofolate <=> Tetrahydrofolate. 10-Formyltetrahydrofolate + 1-(5'-Phosphoribosyl)-5-amino-4-imidazolecarboxamide <=> Tetrahydrofolate + 1-(5'-Phosphoribosyl)-5-formamido-4-imidazolecarboxamide (R04560, EC 2.1.2.3). Catalysed by phosphoribosylaminoimidazolecarboxamide formyltransferase / IMP cyclohydrolase: purH (QU709_15835).
  L-Homocysteine => L-Methionine. S-Methyl-L-methionine + L-Homocysteine <=> 2 L-Methionine (R11063, EC 2.1.1.10). Catalysed by homocysteine S-methyltransferase: mmuM (QU709_08160).

[Other genes on the map]
  gcvP (QU709_36890): aminomethyl-transferring glycine dehydrogenase [K00281; EC 1.4.4.2]
  lpdA (QU709_03200): dihydrolipoyl dehydrogenase [K00382; EC 1.8.1.4]
  lpdA (QU709_31855): dihydrolipoyl dehydrogenase [K00382; EC 1.8.1.4]
  lpdA (QU709_42595): dihydrolipoyl dehydrogenase [K00382; EC 1.8.1.4]
  gcvH (QU709_12025): glycine cleavage system protein GcvH [K02437]

[Modules complete in this genome]
  Methionine degradation (M00035)
  Cysteine biosynthesis, homocysteine + serine => cysteine (M00338)
  Glycine cleavage system (M00621)
